# alpha-Linolenic acid metabolism - Ciona intestinalis (yellow sea squirt)
KEGG pathway cin00592
Organism: Ciona intestinalis (yellow sea squirt) (Eukaryotes > Animals > other Chordates > Tunicates)
Projected from a reference pathway through KEGG orthologs, so not all of it need apply to this organism.
Class: Metabolism > Lipid metabolism

Reactions
* OPC8-CoA => trans-2-Enoyl-OPC8-CoA. OPC8-CoA + FAD <=> trans-2-Enoyl-OPC8-CoA + FADH2 (R07888, EC 1.3.3.6). Catalysed by acyl-CoA oxidase: 100181154, 100181361, 100186673.
* OPC6-CoA => trans-2-Enoyl-OPC6-CoA. OPC6-CoA + FAD <=> trans-2-Enoyl-OPC6-CoA + FADH2 (R07892, EC 1.3.3.6). Catalysed by acyl-CoA oxidase: 100181154, 100181361, 100186673.
* OPC4-CoA => trans-2-Enoyl-OPC4-CoA. OPC4-CoA + FAD <=> trans-2-Enoyl-OPC4-CoA + FADH2 (R07896, EC 1.3.3.6). Catalysed by acyl-CoA oxidase: 100181154, 100181361, 100186673.
* Phosphatidylcholine => (9Z,12Z,15Z)-Octadecatrienoic acid. Phosphatidylcholine + H2O <=> 1-Acyl-sn-glycero-3-phosphocholine + (9Z,12Z,15Z)-Octadecatrienoic acid (R07859, EC 3.1.1.4). Catalysed by secretory phospholipase A2: 100175981, 100180840, 100184455, 100187050, 100187153, 113474129; phospholipase B1, membrane-associated: 100178828, 100182192; cytosolic phospholipase A2: 100176085, 100177702, 100183622, 100187239; calcium-independent phospholipase A2: 100181039.
